Protein export - Chromobacterium paludis
KEGG pathway chrm03060
Organism: Chromobacterium paludis (Prokaryotes > Bacteria > Betaproteobacteria > Chromobacterium)
The steps and any description are KEGG's general ones. This genome's genes are matched to them by orthology.
Class: Genetic Information Processing > Folding, sorting and degradation

Genes:
* secY (FYK34_19440): preprotein translocase subunit SecY [K03076]
* secE (FYK34_19270): preprotein translocase subunit SecE [K03073]
* secG (FYK34_00375): preprotein translocase subunit SecG [K03075]
* secD (FYK34_02100): protein translocase subunit SecD [K03072]
* secF (FYK34_02095): protein translocase subunit SecF [K03074]
* yajC (FYK34_02105): preprotein translocase subunit YajC [K03210]
* yidC (FYK34_18080): membrane protein insertase YidC [K03217]
* secA (FYK34_18865): preprotein translocase subunit SecA [K03070; EC 7.4.2.8]
* secB (FYK34_01265): protein-export chaperone SecB [K03071]
* FYK34_13950: signal recognition particle protein [K03106; EC 3.6.5.4]
* ftsY (FYK34_19230): signal recognition particle-docking protein FtsY [K03110]
* tatA (FYK34_15605): Sec-independent protein translocase subunit TatA [K03116]
* tatB (FYK34_15600): twin-arginine translocase subunit TatB [K03117]
* tatC (FYK34_15595): twin-arginine translocase subunit TatC [K03118]
* lepB (FYK34_05240): signal peptidase I [K03100; EC 3.4.21.89]
* lepB (FYK34_12905): signal peptidase I [K03100; EC 3.4.21.89]
* FYK34_12300: lipoprotein signal peptidase [K03101; EC 3.4.23.36]
